Chorismate biosynthesis in Thioflavicoccus mobilis 8321

Class: Metabolic intermediate biosynthesis. Proteins placed by automatic annotation (unreviewed entries).

Sub-pathway: chorismate from D-erythrose 4-phosphate and phosphoenolpyruvate
Step 1 of 7: 3-deoxy-7-phosphoheptulonate synthase (EC 2.5.1.54). Genes: Thimo_0120 (L0GUH6), Thimo_1211 (L0GXJ3), Thimo_3097 (L0H0N1)
  D-erythrose 4-phosphate + phosphoenolpyruvate + H2O = 7-phospho-2-dehydro-3-deoxy-D-arabino-heptonate + phosphate [RHEA:14717]
Step 2 of 7: 3-dehydroquinate synthase (EC 4.2.3.4). Genes: aroB (Thimo_0089, L0GUI7)
  7-phospho-2-dehydro-3-deoxy-D-arabino-heptonate = 3-dehydroquinate + phosphate [RHEA:21968]
Step 3 of 7: 3-dehydroquinate dehydratase (EC 4.2.1.10). Genes: aroQ (Thimo_0181, L0GUS8)
  3-dehydroquinate = 3-dehydroshikimate + H2O [RHEA:21096]
Step 4 of 7: shikimate dehydrogenase (NADP(+)) (EC 1.1.1.25). Genes: aroE (Thimo_0134, L0GUP0)
  shikimate + NADP(+) = 3-dehydroshikimate + NADPH + H(+) [RHEA:17737]
Step 5 of 7: shikimate kinase (EC 2.7.1.71). Genes: aroK (Thimo_0088, L0GQE1)
  shikimate + ATP = 3-phosphoshikimate + ADP + H(+) [RHEA:13121]
Step 6 of 7: 3-phosphoshikimate 1-carboxyvinyltransferase (EC 2.5.1.19). Genes: aroA (Thimo_1876, L0GXT7)
  3-phosphoshikimate + phosphoenolpyruvate = 5-O-(1-carboxyvinyl)-3-phosphoshikimate + phosphate [RHEA:21256]
Step 7 of 7: chorismate synthase (EC 4.2.3.5). Genes: aroC (Thimo_1101, L0GX07)
  5-O-(1-carboxyvinyl)-3-phosphoshikimate = chorismate + phosphate [RHEA:21020]
